Organism: Solanum tuberosum
Source: MapMan bin assignment (Mercator4 v7, UniTato)

Biosynthesis (18):
Soltu.DM.10G030260, Soltu.DM.03G028500, Soltu.DM.03G037820, Soltu.DM.06G028640, Soltu.DM.01G026250, Soltu.DM.02G006170, Soltu.DM.04G010510, Soltu.DM.03G032490, Soltu.DM.06G002400, Soltu.DM.03G030100, Soltu.DM.10G004660, Soltu.DM.01G022190, Soltu.DM.09G000240, Soltu.DM.01G026240, Soltu.DM.07G019640, Soltu.DM.12G029610, Soltu.DM.10G002270, Soltu.DM.04G010810

Cycle (4):
Soltu.DM.06G017400, Soltu.DM.07G010570, Soltu.DM.09G027920, Soltu.DM.11G011270

Catabolism (24):
Soltu.DM.01G026560 Soltu.DM.01G037560 Soltu.DM.02G013530 Soltu.DM.02G026410 Soltu.DM.02G034500 Soltu.DM.03G005920 Soltu.DM.03G020840 Soltu.DM.03G020920 Soltu.DM.03G020950 Soltu.DM.04G007280 Soltu.DM.04G025080 Soltu.DM.05G005030 Soltu.DM.06G015020 Soltu.DM.06G029560 Soltu.DM.06G029570 Soltu.DM.08G026750 Soltu.DM.09G020230 Soltu.DM.09G024990 Soltu.DM.11G005310 Soltu.DM.11G020880 Soltu.DM.12G007710 Soltu.DM.12G007750 Soltu.DM.12G022170 Sotub10g015610

Homeostasis (1):
Soltu.DM.08G004180

MapMan bin: Coenzyme metabolism > chlorophyll metabolism
Identifier: 7.15
Parent bin: Coenzyme metabolism
Child terms with annotated genes: Coenzyme metabolism > chlorophyll metabolism > chlorophyll biosynthesis (18); Coenzyme metabolism > chlorophyll metabolism > chlorophyll cycle (4); Coenzyme metabolism > chlorophyll metabolism > chlorophyll catabolism (24); Coenzyme metabolism > chlorophyll metabolism > chlorophyll homeostasis (1)
